Organism: Oryza alta
Source: MapMan bin assignment (PLAZA 5.0)

Genes assigned to this bin (2):
- GWHGAZTO025933
- GWHGAZTO075881

MapMan bin: Cytoskeleton organisation > actin and tubulin folding > post-CCT Tubulin folding pathway > tubulin folding cofactor (ARL2)
Identifier: 20.3.3.2
Parent bin: Cytoskeleton organisation > actin and tubulin folding > post-CCT Tubulin folding pathway
